Zimmermann-Laband Syndrome 2
Mus musculus, Rat Genome Database disease ontology annotations

Identifier: DOID:9008174
Synonyms: ATP6V1B2 RELATED NEURODEVELOPMENTAL DISORDER; ZIMMERMANN-LABAND SYNDROME WITH EPILEPTIC ENCEPHALOPATHY; ZLS2
Parent terms: is a Zimmerman Laband Syndrome
Evidence codes: ISO sequence orthology

Genes annotated directly (1):
- Atp6v1b2 (ATPase, H+ transporting, lysosomal V1 subunit B2): ISO from OMIM; ISO from ClinVar PMID:24913193
